Organism: Mus musculus (translated from human by orthology)
Evidence: text mining, prediction, high-throughput screens or automatic expansion of pathway diagrams; not curated as such by hand

Text-mined or predicted regulation:
- Rhoa (Transforming protein RhoA) acts on [this gene product] [REACH; PMID 20506308, 20727219, 26215803, 32471307]
- Ppp1r12a (Protein phosphatase 1 regulatory subunit 12A) acts on [this gene product] [REACH; PMID 26701920, 32471307]
- Efs (Embryonal Fyn-associated substrate) acts on [this gene product] [Sparser; PMID 29528115]
- Fpr-s1 (Formyl peptide receptor-related sequence 1) acts on [this gene product] [REACH; PMID 32471307]
- Fpr2 (Formyl peptide receptor 2) acts on [this gene product] [REACH; PMID 32471307]
- Rps6ka3 (Ribosomal protein S6 kinase alpha-3) acts on [this gene product] [NetworKIN; PMID 17570479]
- Sp3 (Transcription factor Sp3) induces transcription of [this gene product] [ExTRI; PMID 22538237]
- Transcription factors without a cited paper, each regulates transcription of [this gene product]: Ctcf [HOCOMOCO, PAZAR, DoRothEA confidence C]; Hnf4a [PAZAR, DoRothEA confidence D]; Znf740 [ReMap, DoRothEA confidence D]
- Phosphorylation at Ser12 by Prkcb [KEA; PMID 17570479]; Rps6ka3 [KEA; PMID 17570479]
- Phosphorylation at Ser16 by Fpr-s1 [REACH; PMID 32471307]; Fpr2 [REACH; PMID 32471307]
- Phosphorylation at Ser26 by Fpr-s1 [REACH; PMID 32471307]; Fpr2 [REACH; PMID 32471307]
- Phosphorylation at Thr38 by Rhoa [REACH; PMID 20506308, 20727219, 26215803, 32471307]; Ppp1r12a [REACH; PMID 26701920, 32471307]; Efs [Sparser; PMID 29528115]; Prkcb [KEA; PMID 17570479]
- Phosphorylation at Ser128 by Camk2g [Sparser; PMID 12604330]
- Phosphorylation at Ser130 by Camk2g [REACH; PMID 12604330]
- Phosphorylation at Ser136 by Ilk [PhosphoNetworks]

Target: Ppp1r14a
Identifier: Q91VC7
Protein name: Protein phosphatase 1 regulatory subunit 14A